Organism: Tenacibaculum singaporense. Proteins placed by automatic annotation (unreviewed entries).

Sub-pathway: XMP from IMP
Step 1 of 1: IMP dehydrogenase (EC 1.1.1.205). Genes: guaB (D6T69_08275, A0A3Q8RTK3)
  IMP + NAD(+) + H2O = XMP + NADH + H(+) [RHEA:11708]

Pathway: XMP biosynthesis via de novo pathway (purine metabolism) in Tenacibaculum singaporense.
